L-tyrosine biosynthesis in Penicillium arizonense

Class: Amino-acid biosynthesis. Proteins placed by automatic annotation (unreviewed entries).

Sub-pathway: (4-hydroxyphenyl)pyruvate from prephenate (NADP(+) route)
Step 1 of 1: prephenate dehydrogenase (NADP(+)) (EC 1.3.1.13). Genes: PENARI_c007G11065 (A0A1F5LKB8)
  prephenate + NADP(+) = 3-(4-hydroxyphenyl)pyruvate + CO2 + NADPH [RHEA:21640]
